Ubiquinone and other terpenoid-quinone biosynthesis - Aliarcobacter lanthieri
KEGG pathway alan00130
Organism: Aliarcobacter lanthieri (Prokaryotes > Bacteria > Campylobacterota > Aliarcobacter)
Derived from the reference map by orthology, which does not show that the pathway is active here.
Class: Metabolism > Metabolism of cofactors and vitamins

[Menaquinone biosynthesis, modified futalosine pathway (module M00931, complete in this genome)]
Step 1: Chorismate => 3-[(1-Carboxyvinyl)oxy]benzoate. Chorismate <=> 3-[(1-Carboxyvinyl)oxy]benzoate + H2O (R10666, EC 4.2.1.151). Catalysed by chorismate dehydratase: mqnA2 (ALANTH_1834).
Step 2: 3-[(1-Carboxyvinyl)oxy]benzoate => 6-Amino-6-deoxyfutalosine. S-Adenosyl-L-methionine + 3-[(1-Carboxyvinyl)oxy]benzoate + H2O <=> 6-Amino-6-deoxyfutalosine + L-Methionine + HCO3- (R10667, EC 2.5.1.120). Catalysed by aminodeoxyfutalosine synthase: ALANTH_0302.
Step 3: 6-Amino-6-deoxyfutalosine => Dehypoxanthine futalosine. 6-Amino-6-deoxyfutalosine + H2O <=> Dehypoxanthine futalosine + Adenine (R10668, EC 3.2.2.30). Catalysed by adenosylhomocysteine/aminodeoxyfutalosine nucleosidase: pfs (ALANTH_1656).
Step 4: Dehypoxanthine futalosine => Cyclic dehypoxanthine futalosine. Dehypoxanthine futalosine + S-Adenosyl-L-methionine <=> Cyclic dehypoxanthine futalosine + 5'-Deoxyadenosine + L-Methionine (R08588, EC 1.21.98.1). Catalysed by cyclic dehypoxanthinyl futalosine synthase: mqnC (ALANTH_1311).
Step 5: Cyclic dehypoxanthine futalosine => 1,4-Dihydroxy-6-naphthoate. Cyclic dehypoxanthine futalosine <=> 1,4-Dihydroxy-6-naphthoate + Glycerone (R08589, EC 4.1.99.29). Catalysed by 5,8-dihydroxy-2-naphthoate synthase: mqnD (ALANTH_2141).

[Further reactions]
  4-Hydroxybenzoate + all-trans-Polyprenyl diphosphate => 4-Hydroxy-3-polyprenylbenzoate. all-trans-Polyprenyl diphosphate + 4-Hydroxybenzoate <=> 4-Hydroxy-3-polyprenylbenzoate + Diphosphate (R05000, EC 2.5.1.39). Catalysed by 4-hydroxybenzoate polyprenyltransferase: ubiA (ALANTH_0083).
  2-Methoxy-6-all-trans-polyprenyl-1,4-benzoquinol => 5-Methoxy-2-methyl-3-(all-trans-polyprenyl)benzene-1,4-diol. S-Adenosyl-L-methionine + 2-Methoxy-6-all-trans-polyprenyl-1,4-benzoquinol <=> S-Adenosyl-L-homocysteine + 5-Methoxy-2-methyl-3-(all-trans-polyprenyl)benzene-1,4-diol (R09737, EC 2.1.1.201). Catalysed by demethylmenaquinone methyltransferase / 2-methoxy-6-polyprenyl-1,4-benzoquinol methylase: ubiE (ALANTH_0478).
  Demethylmenaquinol => Menaquinol. Demethylmenaquinol + S-Adenosyl-L-methionine <=> Menaquinol + S-Adenosyl-L-homocysteine (R09736, EC 2.1.1.163). Catalysed by demethylmenaquinone methyltransferase / 2-methoxy-6-polyprenyl-1,4-benzoquinol methylase: ubiE.
  4-Hydroxy-3-polyprenylbenzoate => 2-Polyprenylphenol. 2-Polyprenylphenol + CO2 <=> 4-Hydroxy-3-polyprenylbenzoate (R04985, EC 4.1.1.98). Catalysed by 4-hydroxy-3-polyprenylbenzoate decarboxylase: menA (ALANTH_0369); flavin prenyltransferase: ubiX (ALANTH_1518).
  6-Amino-6-deoxyfutalosine => Futalosine. 6-Amino-6-deoxyfutalosine + H2O <=> Futalosine + Ammonia (R10695, EC 3.5.4.40). Catalysed by aminodeoxyfutalosine deaminase: ALANTH_0524.
  2-Polyprenyl-6-methoxy-1,4-benzoquinone + S-Adenosyl-L-methionine <=> 2-Polyprenyl-3-methyl-6-methoxy-1,4-benzoquinone + S-Adenosyl-L-homocysteine (R08774). Catalysed by demethylmenaquinone methyltransferase / 2-methoxy-6-polyprenyl-1,4-benzoquinol methylase: ubiE.

[Modules complete in this genome]
  Menaquinone biosynthesis, modified futalosine pathway (M00931)
